Organism: Propionivibrio dicarboxylicus. Proteins placed by automatic annotation (unreviewed entries).

Sub-pathway: glutathione from L-cysteine and L-glutamate
Step 2 of 2: glutathione synthase (EC 6.3.2.3). Genes: gshB (SAMN05660652_00330, A0A1G7VWE6)
  gamma-L-glutamyl-L-cysteine + glycine + ATP = glutathione + ADP + phosphate + H(+) [RHEA:13557]

Pathway: glutathione biosynthesis (sulfur metabolism) in Propionivibrio dicarboxylicus.
